One subsystem of phaeogem Chrysoparadoxa australica, a genome-scale metabolic model of Chrysoparadoxa australica: 3 reactions and 6 genes.

1. 4-Coumarate:CoA ligase (AMP-forming)
   4-coumarate + coenzyme A + ATP → (E)-4-coumaroyl-CoA + AMP + diphosphate  (cytosol)
   Genes: C_australica_Contig_495_3_1

2. rxn01178
   3 malonyl-CoA + (E)-4-coumaroyl-CoA + 3 H+ → naringenin chalcone + 3 CO2 + 4 coenzyme A  (cytosol)
   Genes: C_australica_Contig_10880_1_1

3. Naringenin chalcone isomerase
   naringenin chalcone → (2S)-naringenin  (cytosol)
   Genes: (C_australica_Contig_457_4_2) or (C_australica_Contig_255_9_5) or (C_australica_Contig_498_8_2) or (C_australica_Contig_1335_3_1)

Genes: C_australica_Contig_495_3_1, C_australica_Contig_457_4_2, C_australica_Contig_255_9_5, C_australica_Contig_498_8_2, C_australica_Contig_1335_3_1, C_australica_Contig_10880_1_1

Subsystem: naringenin biosynthesis (engineered)